Chromatin organisation > post-translational histone modification > histone deacetylation
Zea mays, MapMan bin assignment (PLAZA 5.0)

Identifier: 12.3.2
Parent bin: Chromatin organisation > post-translational histone modification
Child terms with annotated genes: Chromatin organisation > post-translational histone modification > histone deacetylation > HD1 histone deacetylase family (24); Chromatin organisation > post-translational histone modification > histone deacetylation > HD2 histone deacetylase (6); Chromatin organisation > post-translational histone modification > histone deacetylation > SIRTUIN histone deacetylase (1)

Chromatin organisation > post-translational histone modification > histone deacetylation > HD1 histone deacetylase family (24):
- LOC541953 (histone deacetylase)
- LOC103641512 (WD40 repeat-containing protein HOS15)
- HDA108 (histone deacetylase 108)
- LOC541972 (histone deacetylase)
- LOC101027153 (histone deacetylase 10)
- LOC100384613 (uncharacterized LOC100384613)
- LOC100279228 (uncharacterized LOC100279228)
- LOC100276617 (histone deacetylase HDA101 pseudogene)
- LOC100193206 (uncharacterized LOC100193206)
- LOC100216933 (uncharacterized LOC100216933)
- LOC541883 (RPD3 histone deacetylase homolog)
- LOC103646802 (WD40 repeat-containing protein HOS15)
- LOC100276938 (uncharacterized LOC100276938)
- Zm00001eb230390
- LOC100279451 (uncharacterized LOC100279451)
- LOC541931 (histone deacetylase HDA101)
- LOC100381502 (histone deacetylase complex subunit SAP18)
- LOC100194333 (histone deacetylase complex subunit SAP18)
- LOC103634740 (paired amphipathic helix protein Sin3-like 4)
- LOC109461487 (uncharacterized LOC109461487)
- LOC100384382 (uncharacterized LOC100384382)
- LOC100274588 (uncharacterized LOC100274588)
- LOC103649898 (paired amphipathic helix protein Sin3-like 3)
- LOC103629312 (paired amphipathic helix protein Sin3-like 4)

Chromatin organisation > post-translational histone modification > histone deacetylation > HD2 histone deacetylase (6):
- LOC103636373 (histone deacetylase HDT3-like)
- LOC103636374 (histone deacetylase HDT1-like)
- LOC541932 (uncharacterized LOC541932)
- LOC542636 (histone deacetylase102)
- Zm00001eb069250
- Zm00001eb333840

Chromatin organisation > post-translational histone modification > histone deacetylation > SIRTUIN histone deacetylase (1):
- LOC542568 (NAD-dependent protein deacetylase SRT1)
